Ergot alkaloid biosynthesis in Botrytis porri

Class: Alkaloid biosynthesis. Proteins placed by automatic annotation (unreviewed entries).

Other members. Genes: BPOR_0802g00010 (A0A4Z1K8Y9), BPOR_0449g00080 (A0A4Z1KFX2)
